Lysine metabolism in Vibrio gazogenes ATCC 43942
Subsystem of EMBL GEMs Vibrio gazogenes ATCC 43942, a genome-scale metabolic model of Vibrio gazogenes ATCC 43942. It holds 8 reactions and 6 genes.
The model file names no subsystems; reactions are grouped by the subsystem or pathway that their identifiers have in BiGG, VMH, KEGG or MetaCyc, so a group may be only a fragment of its pathway.

1. D Lysine2 oxoglutarate aminotransferase
   2-Oxoglutarate + D-Lysine ⇌ D-Glutamate + 6-Amino-2-oxohexanoate  (cytosol)
   Genes: WP_088135235.1

2. D Lysinepyruvate aminotransferase
   Pyruvate + D-Lysine ⇌ D-Alanine + 6-Amino-2-oxohexanoate  (cytosol)
   Genes: WP_088135235.1

3. Lysine oxygenase, EC 1.13.12.2
   L-Lysine + O2 → CO2 + H+ + H2O + 5-Aminopentanamide  (cytosol)

4. APENTAMAH, EC 3.5.1.30
   H2O + 5-Aminopentanamide → 5-Aminopentanoate + Ammonia  (cytosol)
   Genes: WP_088135298.1

5. 5-aminopentanoate:2-oxoglutarate aminotransferase, EC 2.6.1.48
   2-Oxoglutarate + 5-Aminopentanoate ⇌ L-Glutamate + 5-Oxopentanoate  (cytosol)
   Genes: WP_088134108.1

6. Glutarate-semialdehyde:NAD+ oxidoreductase, EC 1.2.1.20
   H2O + NAD+ + 5-Oxopentanoate → 2 H+ + NADH + Glutarate  (cytosol)
   Genes: WP_027694422.1 or WP_088134579.1

7. Glutaryl-CoA synthetase, EC 6.2.1.6
   ATP + CoA + Glutarate → ADP + Phosphate + Glutaryl-CoA  (cytosol)
   Genes: WP_074371552.1

8. Glutaryl-CoA dehydrogenase (citosol), EC 1.3.99.7
   FAD + H+ + Glutaryl-CoA → Crotonoyl-CoA + CO2 + FADH2  (cytosol)

Genes: WP_088135298.1, WP_088134108.1, WP_088135235.1, WP_074371552.1, WP_027694422.1, WP_088134579.1